A KEGG organism pathway
Organism: Sulfurovum indicum (Prokaryotes > Bacteria > Campylobacterota > Sulfurovum)
Derived from the reference map by orthology, which does not show that the pathway is active here.

Reactions:
* D-Glucose 1-phosphate => dTDP-glucose. dTTP + D-Glucose 1-phosphate <=> Diphosphate + dTDP-glucose (R02328, EC 2.7.7.24). Catalysed by glucose-1-phosphate thymidylyltransferase: rfbA (IMZ28_03870).
* dTDP-glucose => dTDP-4-oxo-6-deoxy-D-glucose. dTDP-glucose <=> dTDP-4-oxo-6-deoxy-D-glucose + H2O (R06513, EC 4.2.1.46). Catalysed by dTDP-glucose 4,6-dehydratase: rfbB (IMZ28_03875).

Name of this pathway: Acarbose and validamycin biosynthesis - Sulfurovum indicum
KEGG pathway sinu00525
Class: Metabolism > Biosynthesis of other secondary metabolites
